L-histidine biosynthesis in Enterococcus termitis

Class: Amino-acid biosynthesis. Proteins placed by automatic annotation (unreviewed entries).

Sub-pathway: L-histidine from 5-phospho-alpha-D-ribose 1-diphosphate
Step 1 of 9: ATP phosphoribosyltransferase (EC 2.4.2.17). Genes: hisG (BCR25_00380, A0A1E5H5R9)
  1-(5-phospho-beta-D-ribosyl)-ATP + diphosphate = 5-phospho-alpha-D-ribose 1-diphosphate + ATP [RHEA:18473]
Step 2 of 9: phosphoribosyl-ATP diphosphatase (EC 3.6.1.31). Genes: hisE (BCR25_00415, A0A1E5H5W8)
  1-(5-phospho-beta-D-ribosyl)-ATP + H2O = 1-(5-phospho-beta-D-ribosyl)-5'-AMP + diphosphate + H(+) [RHEA:22828]
Step 3 of 9: phosphoribosyl-AMP cyclohydrolase (EC 3.5.4.19); phosphoribosyl-ATP diphosphatase (EC 3.6.1.31). Genes: hisI (BCR25_00410, A0A1E5H5Y5)
  1-(5-phospho-beta-D-ribosyl)-5'-AMP + H2O = 1-(5-phospho-beta-D-ribosyl)-5-[(5-phospho-beta-D-ribosylamino)methylideneamino]imidazole-4-carboxamide [RHEA:20049]
  1-(5-phospho-beta-D-ribosyl)-ATP + H2O = 1-(5-phospho-beta-D-ribosyl)-5'-AMP + diphosphate + H(+) [RHEA:22828]
Step 4 of 9: 1-(5-phosphoribosyl)-5-[(5-phosphoribosylamino)methylideneamino]imidazole-4-carboxamide isomerase (EC 5.3.1.16). Genes: hisA (BCR25_00400, A0A1E5H5V9)
  1-(5-phospho-beta-D-ribosyl)-5-[(5-phospho-beta-D-ribosylamino)methylideneamino]imidazole-4-carboxamide = 5-[(5-phospho-1-deoxy-D-ribulos-1-ylimino)methylamino]-1-(5-phospho-beta-D-ribosyl)imidazole-4-carboxamide [RHEA:15469]
Step 5 of 9: imidazole glycerol-phosphate synthase (EC 4.3.2.10). Genes: hisF (BCR25_00405, A0A1E5H607)
  5-[(5-phospho-1-deoxy-D-ribulos-1-ylimino)methylamino]-1-(5-phospho-beta-D-ribosyl)imidazole-4-carboxamide + L-glutamine = D-erythro-1-(imidazol-4-yl)glycerol 3-phosphate + 5-amino-1-(5-phospho-beta-D-ribosyl)imidazole-4-carboxamide + L-glutamate + H(+) [RHEA:24793]
Step 5 of 9: imidazole glycerol-phosphate synthase (EC 4.3.2.10); glutaminase (EC 3.5.1.2). Genes: hisH (BCR25_00395, A0A1E5H6P5)
  5-[(5-phospho-1-deoxy-D-ribulos-1-ylimino)methylamino]-1-(5-phospho-beta-D-ribosyl)imidazole-4-carboxamide + L-glutamine = D-erythro-1-(imidazol-4-yl)glycerol 3-phosphate + 5-amino-1-(5-phospho-beta-D-ribosyl)imidazole-4-carboxamide + L-glutamate + H(+) [RHEA:24793]
  L-glutamine + H2O = L-glutamate + NH4(+) [RHEA:15889]
Step 6 of 9: imidazoleglycerol-phosphate dehydratase (EC 4.2.1.19). Genes: hisB (BCR25_00390, A0A1E5H5T5)
  D-erythro-1-(imidazol-4-yl)glycerol 3-phosphate = 3-(imidazol-4-yl)-2-oxopropyl phosphate + H2O [RHEA:11040]
Step 7 of 9: histidinol-phosphate transaminase (EC 2.6.1.9). Genes: hisC (BCR25_13385, A0A1E5G6Z5)
  L-histidinol phosphate + 2-oxoglutarate = 3-(imidazol-4-yl)-2-oxopropyl phosphate + L-glutamate [RHEA:23744]
Step 8 of 9: histidinol-phosphatase (EC 3.1.3.15). Genes: BCR25_04380 (A0A1E5GX05)
  L-histidinol phosphate + H2O = L-histidinol + phosphate [RHEA:14465]
Step 9 of 9: histidinol dehydrogenase (EC 1.1.1.23). Genes: hisD (BCR25_00385, A0A1E5H783)
  L-histidinol + 2 NAD(+) + H2O = L-histidine + 2 NADH + 3 H(+) [RHEA:20641]

Not placed at a step:
Other members. Genes: hisZ (BCR25_00375, A0A1E5H5S4)
